Glycolysis in Lachnoanaerobaculum saburreum F0468

Class: Carbohydrate degradation. Proteins placed by automatic annotation (unreviewed entries).

Sub-pathway: D-glyceraldehyde 3-phosphate and glycerone phosphate from D-glucose
Step 2 of 4: glucose-6-phosphate isomerase (EC 5.3.1.9). Genes: pgi (HMPREF9970_0569, I0R944)
  alpha-D-glucose 6-phosphate = beta-D-fructose 6-phosphate [RHEA:11816]
Step 3 of 4: diphosphate--fructose-6-phosphate 1-phosphotransferase (EC 2.7.1.90). Genes: pfp (HMPREF9970_2993, I0R5X3)
  beta-D-fructose 6-phosphate + diphosphate = beta-D-fructose 1,6-bisphosphate + phosphate + H(+) [RHEA:13613]
Step 3 of 4: 6-phosphofructokinase (EC 2.7.1.11). Genes: pfkA (HMPREF9970_1597, I0R4S3), pfkA (HMPREF9970_2303, I0R7M7)
  beta-D-fructose 6-phosphate + ATP = beta-D-fructose 1,6-bisphosphate + ADP + H(+) [RHEA:16109]

Sub-pathway: D-glyceraldehyde 3-phosphate from glycerone phosphate
Step 1 of 1: triose-phosphate isomerase (EC 5.3.1.1). Genes: tpiA_2 (HMPREF9970_1561, I0R6C7), tpiA_1 (HMPREF9970_2122, I0R886)
  D-glyceraldehyde 3-phosphate = dihydroxyacetone phosphate [RHEA:18585]

Sub-pathway: pyruvate from D-glyceraldehyde 3-phosphate
Step 2 of 5: phosphoglycerate kinase (EC 2.7.2.3). Genes: pgk (HMPREF9970_2121, I0R840)
  (2R)-3-phosphoglycerate + ATP = (2R)-3-phospho-glyceroyl phosphate + ADP [RHEA:14801]
Step 3 of 5: phosphoglycerate mutase (2,3-diphosphoglycerate-dependent) (EC 5.4.2.11); phosphoglycerate mutase (2,3-diphosphoglycerate-independent) (EC 5.4.2.12). Genes: gpmI (HMPREF9970_0838, I0RC50)
  (2R)-2-phosphoglycerate = (2R)-3-phosphoglycerate [RHEA:15901]
Step 4 of 5: phosphopyruvate hydratase (EC 4.2.1.11). Genes: eno (HMPREF9970_2521, I0R5F1)
  (2R)-2-phosphoglycerate = phosphoenolpyruvate + H2O [RHEA:10164]
Step 5 of 5: pyruvate kinase (EC 2.7.1.40). Genes: pyk (HMPREF9970_2163, I0R989)
  pyruvate + ATP = phosphoenolpyruvate + ADP + H(+) [RHEA:18157]
